Organism: Halomonas huangheensis. Proteins placed by automatic annotation (unreviewed entries).

Sub-pathway: L-alanine and anthranilate from L-kynurenine
Step 1 of 1: kynureninase (EC 3.7.1.3). Genes: kynU (BJB45_12455, W1N8R8)
  3-hydroxy-L-kynurenine + H2O = 3-hydroxyanthranilate + L-alanine + H(+) [RHEA:25143]
  L-kynurenine + H2O = anthranilate + L-alanine + H(+) [RHEA:16813]

Pathway: L-kynurenine degradation (amino-acid degradation) in Halomonas huangheensis.
